Pathway: O-Antigen nucleotide sugar biosynthesis - Eremothecium cymbalariae
KEGG pathway erc00541
Organism: Eremothecium cymbalariae (Eukaryotes > Fungi > Ascomycetes > Saccharomycetes)
Derived from the reference map by orthology, which does not show that the pathway is active here.
Only part of this genome's gene assignments is listed here.
Class: Metabolism > Glycan biosynthesis and metabolism

## Reactions
* D-Mannose 1-phosphate <=> GDP-mannose. GTP + D-Mannose 1-phosphate <=> Diphosphate + GDP-mannose (R00885, EC 2.7.7.13). Catalysed by mannose-1-phosphate guanylyltransferase: Ecym_2782.
* Ferricytochrome b5 => Ferrocytochrome b5. NADH + 2 Ferricytochrome b5 <=> NAD+ + 2 Ferrocytochrome b5 + H+ (R00100, EC 1.6.2.2). Catalysed by cytochrome-b5 reductase: Ecym_1385, Ecym_4348, Ecym_8246.
* D-Glucose 1-phosphate <=> UDP-glucose. UTP + D-Glucose 1-phosphate <=> Diphosphate + UDP-glucose (R00289, EC 2.7.7.9). Catalysed by UTP--glucose-1-phosphate uridylyltransferase: Ecym_7240.
* N-Acetyl-alpha-D-glucosamine 1-phosphate => UDP-N-acetyl-alpha-D-glucosamine. UTP + N-Acetyl-alpha-D-glucosamine 1-phosphate <=> Diphosphate + UDP-N-acetyl-alpha-D-glucosamine (R00416, EC 2.7.7.23). Catalysed by UDP-N-acetylglucosamine/UDP-N-acetylgalactosamine diphosphorylase: Ecym_5628.
